Organism: Clostridium fermenticellae. Proteins placed by automatic annotation (unreviewed entries).

Member: glucose-1-phosphate adenylyltransferase (EC 2.7.7.27). Genes: glgC (D4Z93_06405, A0A386H383)
  alpha-D-glucose 1-phosphate + ATP + H(+) = ADP-alpha-D-glucose + diphosphate [RHEA:12120]
Member: starch synthase (EC 2.4.1.21). Genes: glgA (D4Z93_06400, A0A386H3K8)
  [(1->4)-alpha-D-glucosyl](n) + ADP-alpha-D-glucose = [(1->4)-alpha-D-glucosyl](n+1) + ADP + H(+) [RHEA:18189]
Other members. Genes: glgB (D4Z93_06410, A0A386H3B0)

Pathway: glycogen biosynthesis (glycan biosynthesis) in Clostridium fermenticellae.
